One subsystem of EMBL GEMs Woeseia oceani XK5, a genome-scale metabolic model of Woeseia oceani XK5: 7 reactions and 12 genes.
The model file names no subsystems; reactions are grouped by the subsystem or pathway that their identifiers have in BiGG, VMH, KEGG or MetaCyc, so a group may be only a fragment of its pathway.

1. Alanine racemase, EC 5.1.1.1
   L-Alanine ⇌ D-Alanine  (cytosol)
   Genes: WP_068616122.1

2. D-Amino acid dehydrogenase, EC 1.4.99.1
   D-Alanine + Flavin adenine dinucleotide oxidized + H2O → Flavin adenine dinucleotide reduced + Ammonium + Pyruvate  (cytosol)
   Genes: WP_068614290.1 or WP_082989804.1

3. L-alanine transaminase, EC 2.6.1.2
   2-Oxoglutarate + L-Alanine ⇌ L-Glutamate + Pyruvate  (cytosol)
   Genes: WP_068615729.1

4. Aspartate transaminase, EC 2.6.1.1
   2-Oxoglutarate + L-Aspartate ⇌ L-Glutamate + Oxaloacetate  (cytosol)
   Genes: WP_068611920.1 or WP_068615729.1 or WP_068615805.1 or WP_068616975.1 or WP_068617581.1 or WP_082990034.1

5. L-asparaginase, EC 3.5.1.38
   L-Asparagine + H2O → L-Aspartate + Ammonium  (periplasm)
   Genes: WP_068615545.1

6. L-asparaginase, EC 3.5.1.38
   L-Asparagine + H2O → L-Aspartate + Ammonium  (cytosol)
   Genes: WP_068615545.1

7. Asparagine synthase (glutamine-hydrolysing), EC 6.3.5.4
   L-Aspartate + ATP + L-Glutamine + H2O → AMP + L-Asparagine + L-Glutamate + H+ + Diphosphate  (cytosol)
   Genes: WP_068614554.1 or WP_082989937.1

Subsystem: Alanine and Aspartate Metabolism